TRNA-queuosine biosynthesis in Peptostreptococcus anaerobius 653-L

Class: tRNA modification. Proteins placed by automatic annotation (unreviewed entries).

Member: tRNA-guanosine(34) preQ1 transglycosylase (EC 2.4.2.29). Genes: tgt (HMPREF0631_1446, D3MPV7)
  7-aminomethyl-7-carbaguanine + guanosine(34) in tRNA = 7-aminomethyl-7-carbaguanosine(34) in tRNA + guanine [RHEA:24104]
Member: S-adenosylmethionine:tRNA ribosyltransferase-isomerase (EC 2.4.99.17). Genes: queA (HMPREF0631_1445, D3MPV6)
  7-aminomethyl-7-carbaguanosine(34) in tRNA + S-adenosyl-L-methionine = epoxyqueuosine(34) in tRNA + adenine + L-methionine + 2 H(+) [RHEA:32155]
Member: epoxyqueuosine reductase (EC 1.17.99.6). Genes: queH (HMPREF0631_0663, D3MSS0)
  epoxyqueuosine(34) in tRNA + AH2 = queuosine(34) in tRNA + A + H2O [RHEA:32159]
